A KEGG organism pathway
Organism: Virgibacillus phasianinus (Prokaryotes > Bacteria > Bacilli > Virgibacillus)
The steps and any description are KEGG's general ones. This genome's genes are matched to them by orthology.

## Genes
* CFK37_13500: protein translocase subunit SecDF [K12257]
* CFK37_05540: preprotein translocase subunit SecE [K03073]
* CFK37_11720: preprotein translocase subunit SecG [K03075]
* CFK37_05365: preprotein translocase subunit SecY [K03076]
* yajC (CFK37_13480): preprotein translocase subunit YajC [K03210]
* CFK37_06155: OxaA precursor [K03217]
* CFK37_17455: OxaA precursor [K03217]
* CFK37_11505: preprotein translocase subunit SecA [K03070; EC 7.4.2.8]
* CFK37_15815: signal recognition particle-docking protein FtsY [K03110]
* CFK37_15805: signal recognition particle protein [K03106; EC 3.6.5.4]
* tatA (CFK37_15095): twin-arginine translocase TatA/TatE family subunit [K03116]
* CFK37_15100: twin-arginine translocase TatA/TatE family subunit [K03116]
* CFK37_17020: twin-arginine translocase TatA/TatE family subunit [K03116]
* CFK37_17405: twin-arginine translocase TatA/TatE family subunit [K03116]
* tatC (CFK37_15105): twin-arginine translocase subunit TatC [K03118]
* CFK37_03845: type IV secretion system protein VirD4 [K03205; EC 7.4.2.8]

This pathway is Bacterial secretion system - Virgibacillus phasianinus.
KEGG pathway vil03070
Class: Environmental Information Processing > Membrane transport
